(R)-mevalonate degradation in Maribacter ulvicola

Class: Metabolic intermediate metabolism. Proteins placed by automatic annotation (unreviewed entries).

Sub-pathway: (S)-3-hydroxy-3-methylglutaryl-CoA from (R)-mevalonate
Step 1 of 1: hydroxymethylglutaryl-CoA reductase (EC 1.1.1.88). Genes: SAMN05421797_10436 (A0A1N6WD49)
  (R)-mevalonate + 2 NAD(+) + CoA = (3S)-3-hydroxy-3-methylglutaryl-CoA + 2 NADH + 2 H(+) [RHEA:14833]
